Urea degradation in Aeromicrobium chenweiae

Class: Nitrogen metabolism. Proteins placed by automatic annotation (unreviewed entries).

Sub-pathway: CO(2) and NH(3) from urea (urease route)
Step 1 of 1: urease (EC 3.5.1.5). Genes: ureC (C3E78_09000, A0A2S0WLY3)
  urea + 2 H2O + H(+) = hydrogencarbonate + 2 NH4(+) [RHEA:20557]
